A KEGG organism pathway
Organism: Fretibacterium fastidiosum (Prokaryotes > Bacteria > Synergistota > Fretibacterium)
Projected from a reference pathway through KEGG orthologs, so not all of it need apply to this organism.
Only part of this genome's gene assignments is listed here.

Reaction sequence 1
(1) Starch => D-Glucose 1-phosphate. Starch + Orthophosphate <=> Amylose + D-Glucose 1-phosphate (R02111, EC 2.4.1.1). Catalysed by glycogen phosphorylase: SY1_01880.
(2) D-Glucose 1-phosphate <=> D-Glucose 6-phosphate (R08639, EC 5.4.2.2). Catalysed by phosphomannomutase / phosphoglucomutase: SY1_23220.

Further reactions
ADP-glucose => Amylose. ADP-glucose + Amylose <=> ADP + Amylose (R02421, EC 2.4.1.21). Catalysed by starch synthase: SY1_01890.
Amylose <=> Starch (R02110, EC 2.4.1.18). Catalysed by 1,4-alpha-glucan branching enzyme: SY1_17210.
D-Glucose => D-Glucose 6-phosphate. ATP + D-Glucose <=> ADP + D-Glucose 6-phosphate (R00299, EC 2.7.1.2). Catalysed by glucokinase: SY1_10090.
D-Glucose 6-phosphate <=> D-Fructose 6-phosphate (R00771, EC 5.3.1.9). Catalysed by glucose-6-phosphate isomerase: SY1_12720.

This pathway is Starch and sucrose metabolism - Fretibacterium fastidiosum.
KEGG pathway sbr00500
Class: Metabolism > Carbohydrate metabolism
